Phosphatidylglycerol biosynthesis in Gracilibacillus orientalis

Class: Phospholipid metabolism. Proteins placed by automatic annotation (unreviewed entries).

Sub-pathway: phosphatidylglycerol from CDP-diacylglycerol
Step 1 of 2: CDP-diacylglycerol--glycerol-3-phosphate 1-phosphatidyltransferase (EC 2.7.8.5). Genes: SAMN04487943_1137 (A0A1I4PU79)
  a CDP-1,2-diacyl-sn-glycerol + sn-glycerol 3-phosphate = a 1,2-diacyl-sn-glycero-3-phospho-(1'-sn-glycero-3'-phosphate) + CMP + H(+) [RHEA:12593]
